Purine catabolism in Clostridioides difficile ERR2221219
Subsystem of AGORA2 Clostridioides difficile ERR2221219, a genome-scale metabolic model of Clostridioides difficile ERR2221219, version 2.01. It holds 11 reactions and 11 genes.

1. 5aizc decarboxylase (5AIZCDC), EC 4.1.1.21
   5-amino-1-(5-phospho-D-ribosyl)imidazole-4-carboxylate + H+ -> 5-amino-1-(5-phospho-D-ribosyl)imidazole + CO2  (cytosol)
   Genes: (unknown gene and ERR2221219.contigs.RAST.CDS.539) or ERR2221219.contigs.RAST.CDS.539

2. Adenosine Deaminase (ADA), EC 3.5.4.4
   Adenosine + H2O + H+ -> Inosine + Ammonium  (cytosol)
   Genes: ERR2221219.contigs.RAST.CDS.851

3. Purine-Nucleoside Phosphorylase (Inosine) (PUNP5), EC 2.4.2.1, 2.4.2.15
   Inosine + phosphate <-> Hypoxanthine + alpha-D-Ribose 1-phosphate  (cytosol)
   Genes: ERR2221219.contigs.RAST.CDS.2623 or ERR2221219.contigs.RAST.CDS.464 or ERR2221219.contigs.RAST.CDS.1774

4. Purine-Nucleoside Phosphorylase (Deoxyinosine) (PUNP6), EC 2.4.2.1, 2.4.2.4
   Deoxyinosine + phosphate <-> 2-Deoxy-D-ribose 1-phosphate + Hypoxanthine  (cytosol)
   Genes: ERR2221219.contigs.RAST.CDS.464 or ERR2221219.contigs.RAST.CDS.1774 or ERR2221219.contigs.RAST.CDS.2623

5. Purine-Nucleoside Phosphorylase (Deoxyadenosine) (PUNP2), EC 2.4.2.1
   2-deoxyadenosine + phosphate <-> 2-Deoxy-D-ribose 1-phosphate + Adenine  (cytosol)
   Genes: ERR2221219.contigs.RAST.CDS.2623 or ERR2221219.contigs.RAST.CDS.464 or ERR2221219.contigs.RAST.CDS.1774

6. Purine-Nucleoside Phosphorylase (Deoxyguanosine) (PUNP4), EC 2.4.2.1, 2.4.2.4
   Deoxyguanosine + phosphate <-> 2-Deoxy-D-ribose 1-phosphate + Guanine  (cytosol)
   Genes: ERR2221219.contigs.RAST.CDS.2623 or ERR2221219.contigs.RAST.CDS.464 or ERR2221219.contigs.RAST.CDS.1774

7. Guanine Deaminase (GUAD), EC 3.5.4.3
   Guanine + H2O + H+ -> Ammonium + Xanthine  (cytosol)
   Genes: ERR2221219.contigs.RAST.CDS.1542

8. Xanthine phosphoribosyltransferase, reversible (XPPTr), EC 2.4.2.22, 2.4.2.8
   Diphosphate + Xanthosine 5-phosphate <-> 5-Phospho-alpha-D-ribose 1-diphosphate + Xanthine  (cytosol)
   Genes: (ERR2221219.contigs.RAST.CDS.1920 or ERR2221219.contigs.RAST.CDS.1343) or ERR2221219.contigs.RAST.CDS.3177

9. Xanthine:NAD+ Oxidoreductase (r0502), EC 1.17.1.4
   H2O + NAD+ + Xanthine -> H+ + NADH + Urate  (cytosol)
   Genes: ERR2221219.contigs.RAST.CDS.1283 and unknown gene and ERR2221219.contigs.RAST.CDS.1283

10. Purine-Nucleoside Phosphorylase (Guanosine) (PUNP3), EC 2.4.2.1, 2.4.2.15
   Guanosine + phosphate <-> Guanine + alpha-D-Ribose 1-phosphate  (cytosol)
   Genes: ERR2221219.contigs.RAST.CDS.1774 or ERR2221219.contigs.RAST.CDS.464 or ERR2221219.contigs.RAST.CDS.2623

11. allantoinase (ALLTN), EC 3.5.2.5
   Allantoin + H2O -> allantoate + H+  (cytosol)
   Genes: ERR2221219.contigs.RAST.CDS.2331

Genes: ERR2221219.contigs.RAST.CDS.539, ERR2221219.contigs.RAST.CDS.851, ERR2221219.contigs.RAST.CDS.2331, ERR2221219.contigs.RAST.CDS.1542, ERR2221219.contigs.RAST.CDS.2623, ERR2221219.contigs.RAST.CDS.464, ERR2221219.contigs.RAST.CDS.1774, ERR2221219.contigs.RAST.CDS.1920, ERR2221219.contigs.RAST.CDS.1343, ERR2221219.contigs.RAST.CDS.3177, ERR2221219.contigs.RAST.CDS.1283